Organism: Columbina picui. Proteins placed by automatic annotation (unreviewed entries).

Sub-pathway: 5-phospho-alpha-D-ribose 1-diphosphate from D-ribose 5-phosphate (route I)
Step 1 of 1: ribose-phosphate diphosphokinase (EC 2.7.6.1). Genes: Prps2 (COLPIC_R08804, A0A7K4RVK1)
  D-ribose 5-phosphate + ATP = 5-phospho-alpha-D-ribose 1-diphosphate + AMP + H(+) [RHEA:15609]

Not placed at a step:
Other members. Genes: Prps1 (COLPIC_R11736, A0A7K4SFJ6)

Pathway: 5-phospho-alpha-D-ribose 1-diphosphate biosynthesis (metabolic intermediate biosynthesis) in Columbina picui.
